Pathway: Valine, leucine and isoleucine degradation - Pasteurella aerogenes
KEGG pathway paet00280
Organism: Pasteurella aerogenes (Prokaryotes > Bacteria > other Gammaproteobacteria > unclassified Pasteurellaceae)
Genes are placed on KEGG's reference pathway by orthology. The organism may not use every step.
Class: Metabolism > Amino acid metabolism

[Reactions]
- L-Leucine <=> 4-Methyl-2-oxopentanoate. L-Leucine + 2-Oxoglutarate <=> 4-Methyl-2-oxopentanoate + L-Glutamate (R01090, EC 2.6.1.42). Catalysed by branched-chain amino acid aminotransferase: ilvE (NCTC13378_00450).
- Enzyme N6-(dihydrolipoyl)lysine => Enzyme N6-(lipoyl)lysine. Enzyme N6-(dihydrolipoyl)lysine + NAD+ <=> Enzyme N6-(lipoyl)lysine + NADH + H+ (R07618, EC 1.8.1.4). Catalysed by dihydrolipoyl dehydrogenase: lpd (NCTC13378_00626).
- L-Valine <=> 3-Methyl-2-oxobutanoic acid. L-Valine + 2-Oxoglutarate <=> 3-Methyl-2-oxobutanoic acid + L-Glutamate (R01214, EC 2.6.1.42). Catalysed by branched-chain amino acid aminotransferase: ilvE.
- 2-Methyl-3-oxopropanoate => Propanoyl-CoA. 2-Methyl-3-oxopropanoate + CoA + NAD+ <=> Propanoyl-CoA + CO2 + NADH + H+ (R00922, EC 1.2.1.27). Catalysed by malonate-semialdehyde dehydrogenase (acetylating) / methylmalonate-semialdehyde dehydrogenase: hpcC (NCTC13378_01490).
- L-Isoleucine <=> (S)-3-Methyl-2-oxopentanoic acid. L-Isoleucine + 2-Oxoglutarate <=> (S)-3-Methyl-2-oxopentanoic acid + L-Glutamate (R02199, EC 2.6.1.42). Catalysed by branched-chain amino acid aminotransferase: ilvE.
